A KEGG organism pathway
Organism: Erythranthe guttata (spotted monkey flower) (Eukaryotes > Plants > Eudicots > Lopseed family)
The steps and any description are KEGG's general ones. This genome's genes are matched to them by orthology.

## Reactions
- L-Aspartate => 4-Phospho-L-aspartate. ATP + L-Aspartate <=> ADP + 4-Phospho-L-aspartate (R00480, EC 2.7.2.4). Catalysed by aspartate kinase: 105968151, 105961074; bifunctional aspartokinase / homoserine dehydrogenase 1: 105974279.
- Sulfate => Adenylyl sulfate. ATP + Sulfate <=> Diphosphate + Adenylyl sulfate (R00529, EC 2.7.7.4). Catalysed by 3'-phosphoadenosine 5'-phosphosulfate synthase: APS1 (105969622), 105970920.
- Pyruvate + L-Aspartate 4-semialdehyde => (2S,4S)-4-Hydroxy-2,3,4,5-tetrahydrodipicolinate. L-Aspartate 4-semialdehyde + Pyruvate <=> (2S,4S)-4-Hydroxy-2,3,4,5-tetrahydrodipicolinate + H2O (R10147, EC 4.3.3.7). Catalysed by 4-hydroxy-tetrahydrodipicolinate synthase: 105954441, 105955952.
- (2S,4S)-4-Hydroxy-2,3,4,5-tetrahydrodipicolinate => 2,3,4,5-Tetrahydrodipicolinate. 2,3,4,5-Tetrahydrodipicolinate + NAD+ + H2O <=> (2S,4S)-4-Hydroxy-2,3,4,5-tetrahydrodipicolinate + NADH + H+ (R04198, EC 1.17.1.8). Catalysed by 4-hydroxy-tetrahydrodipicolinate reductase: 105953751, 105968894.
- (2S,4S)-4-Hydroxy-2,3,4,5-tetrahydrodipicolinate => 2,3,4,5-Tetrahydrodipicolinate. 2,3,4,5-Tetrahydrodipicolinate + NADP+ + H2O <=> (2S,4S)-4-Hydroxy-2,3,4,5-tetrahydrodipicolinate + NADPH + H+ (R04199, EC 1.17.1.8). Catalysed by 4-hydroxy-tetrahydrodipicolinate reductase: 105953751, 105968894.

## Other genes on the map
- 105966119: aspartate-semialdehyde dehydrogenase [K00133; EC 1.2.1.11]

The pathway described above: Monobactam biosynthesis - Erythranthe guttata (spotted monkey flower)
KEGG pathway egt00261
Class: Metabolism > Biosynthesis of other secondary metabolites
